A KEGG organism pathway
Organism: Saccharolobus solfataricus P2 (Prokaryotes > Archaea > Thermoproteota > Saccharolobus)
The steps and any description are KEGG's general ones. This genome's genes are matched to them by orthology.

Reactions
- 2-Oxo-2,3-dihydrofuran-5-acetate => 3-Oxoadipate. 2-Oxo-2,3-dihydrofuran-5-acetate + H2O <=> 3-Oxoadipate (R02991, EC 3.1.1.24). Catalysed by 3-oxoadipate enol-lactonase: SSO0102.
- Cyclohexane-1-carboxylate => trans-4-Hydroxycyclohexanecarboxylate. Cyclohexane-1-carboxylate + 2 Reduced ferredoxin + Oxygen + 2 H+ <=> trans-4-Hydroxycyclohexanecarboxylate + 2 Oxidized ferredoxin + H2O (R13327, EC 1.14.15.40). Catalysed by 3-phenylpropionate/trans-cinnamate dioxygenase ferredoxin reductase component: todA (SSO1225).
- 2-Maleylacetate => 3-Oxoadipate. 3-Oxoadipate + NAD+ <=> 2-Maleylacetate + NADH + H+ (R02988, EC 1.3.1.32). Catalysed by maleylacetate reductase: clcE (SSO2490).
- 3-Oxoadipyl-CoA => Succinyl-CoA + Acetyl-CoA. Succinyl-CoA + Acetyl-CoA <=> CoA + 3-Oxoadipyl-CoA (R00829, EC 2.3.1.16). Catalysed by acetyl-CoA acyltransferase: acaB-5 (SSO2496), acaB-1 (SSO0534), acaB-8 (SSO2697).
- 2-Maleylacetate => 3-Oxoadipate. 3-Oxoadipate + NADP+ <=> 2-Maleylacetate + NADPH + H+ (R02989, EC 1.3.1.32). Catalysed by maleylacetate reductase: clcE.
- 2-Carboxy-2,5-dihydro-5-oxofuran-2-acetate <=> 2-Oxo-2,3-dihydrofuran-5-acetate. 2-Carboxy-2,5-dihydro-5-oxofuran-2-acetate <=> 2-Oxo-2,3-dihydrofuran-5-acetate + CO2 (R03470, EC 4.1.1.44). Catalysed by 4-carboxymuconolactone decarboxylase: pcaC (SSO2884).
- 3-Oxopimeloyl-CoA => Glutaryl-CoA. 3-Oxopimeloyl-CoA + CoA <=> Glutaryl-CoA + Acetyl-CoA (R05586, EC 2.3.1.16). Catalysed by acetyl-CoA acyltransferase: acaB-5, acaB-1, acaB-8.
- Crotonoyl-CoA => (S)-3-Hydroxybutanoyl-CoA. (S)-3-Hydroxybutanoyl-CoA <=> Crotonoyl-CoA + H2O (R03026, EC 4.2.1.17). Catalysed by enoyl-CoA hydratase: paaF-7 (SSO2624).
- (S)-3-Hydroxybutanoyl-CoA => Acetoacetyl-CoA. (S)-3-Hydroxybutanoyl-CoA + NADP+ <=> Acetoacetyl-CoA + NADPH + H+ (R01976, EC 1.1.1.157). Catalysed by 3-hydroxybutyryl-CoA dehydrogenase: hdb-3 (SSO2996).
- Acetoacetyl-CoA => Acetyl-CoA. 2 Acetyl-CoA <=> CoA + Acetoacetyl-CoA (R00238, EC 2.3.1.16, 2.3.1.9). Catalysed by acetyl-CoA C-acetyltransferase: acaB-1, acaB-2 (SSO2061), acaB-3 (SSO2062), acaB-4 (SSO2377), acaB-7 (SSO2625), acaB-8, acaB-9 (SSO2874); acetyl-CoA acyltransferase: acaB-5, acaB-1, acaB-8.

Compounds on the reference map, across all species
Pyruvate; Acetyl-CoA; Oxaloacetate; Acetaldehyde; Catechol; Succinyl-CoA; Phenol; 4-Hydroxybenzoate; Benzoate; 2,3-Dihydroxybenzoate; 3,4-Dihydroxybenzoate; Acetoacetyl-CoA; Benzoyl-CoA; Glutaryl-CoA; Hydroquinone; 3-Hydroxybenzoate; 2-Hydroxy-2,4-pentadienoate; 2,5-Dihydroxybenzoate; 2-Hydroxymuconate semialdehyde; 3-Oxoadipate; Crotonoyl-CoA; Pimeloyl-CoA; (S)-3-Hydroxybutanoyl-CoA; 3-Carboxy-cis,cis-muconate; 2-Carboxy-2,5-dihydro-5-oxofuran-2-acetate; Benzene; Resorcinol; 2-Maleylacetate; 3-Oxoadipyl-CoA; Glutaconyl-1-CoA; cis,cis-Muconate; 2-Hydroxymuconate; 4-Methoxybenzoate; Benzene-1,2,4-triol; 4-Hydroxybenzoyl-CoA; gamma-Oxalocrotonate; 2-Oxo-2,3-dihydrofuran-5-acetate; 4-Hydroxy-2-oxopentanoate; 2-Pyrone-4,6-dicarboxylate; 3-Hydroxy-cis,cis-muconate; 4-Oxocyclohexanecarboxylate; cis-1,2-Dihydrobenzene-1,2-diol; 4-Carboxy-4-hydroxy-2-oxoadipate; (1E,3E)-4-Hydroxybuta-1,3-diene-1,2,4-tricarboxylate; trans-4-Hydroxycyclohexanecarboxylate; (1E)-4-Oxobut-1-ene-1,2,4-tricarboxylate; 3-Carboxy-2-hydroxymuconate semialdehyde; 4-Carboxy-2-hydroxymuconate semialdehyde; 3-Carboxy-2,5-dihydro-5-oxofuran-2-acetate; 2-Hydroxy-2-hydropyrone-4,6-dicarboxylate; Parapyruvate; 4-Methylene-2-oxoglutarate; (1R,6S)-1,6-Dihydroxycyclohexa-2,4-diene-1-carboxylate; Cyclohexa-1,5-diene-1-carbonyl-CoA; 2-Aminobenzenesulfonate; 3-Sulfocatechol; 3-Hydroxypimeloyl-CoA; 3-Oxopimeloyl-CoA; 6-Carboxyhex-2-enoyl-CoA; 6-Hydroxycyclohex-1-ene-1-carbonyl-CoA; Cyclohexa-2,5-diene-1-carbonyl-CoA; Cyclohexa-1,4-diene-1-carbonyl-CoA; Cyclohex-1-ene-1-carbonyl-CoA; 2-Hydroxycyclohexane-1-carbonyl-CoA; 2-Oxocyclohexane-1-carbonyl-CoA; 6-Oxocyclohex-1-ene-1-carbonyl-CoA; Cyclohexane-1-carboxylate; Cyclohexane-1-carbonyl-CoA; 5-Carboxy-2-pentenoyl-CoA; (S)-5-Oxo-2,5-dihydrofuran-2-acetate; 3,4-Didehydroadipyl-CoA; 3,4-Didehydroadipyl-CoA semialdehyde; 2,3-Epoxy-2,3-dihydrobenzoyl-CoA; 2,6-Dihydroxybenzoate; cis-4-Hydroxycyclohexane-1-carboxylate; 4-Oxocyclohex-2-ene-1-carboxylate; 4-Oxocyclohex-2,5-dienecarboxylate

This pathway is Benzoate degradation - Saccharolobus solfataricus P2.
KEGG pathway sso00362
Class: Metabolism > Xenobiotics biodegradation and metabolism

Related pathways
- Glycolysis / Gluconeogenesis; Citrate cycle (TCA cycle); Tyrosine metabolism; Phenylalanine metabolism; Chlorocyclohexane and chlorobenzene degradation; Aminobenzoate degradation; Folate biosynthesis
